One subsystem of AGORA2 Lachnospiraceae nov ERR1022429, a genome-scale metabolic model of Lachnospiraceae nov ERR1022429, version 2.01: 135 reactions and 236 genes (part 2 of 2).
Reactions are grouped by the subsystem they have in other AGORA2 strains.

61. Glycyl-L-glutamate transport via ABC system
   ATP [cytoplasm] + Glycyl-L-glutamate [extracellular] + H2O [cytoplasm] -> ADP [cytoplasm] + Glycyl-L-glutamate [cytoplasm] + H+ [cytoplasm] + phosphate [cytoplasm]
   Genes: ERR1022429.contigs.RAST.CDS.4044 or ERR1022429.contigs.RAST.CDS.4003 or ERR1022429.contigs.RAST.CDS.3858 or ERR1022429.contigs.RAST.CDS.3990 or ERR1022429.contigs.RAST.CDS.3871 or ERR1022429.contigs.RAST.CDS.278 or ERR1022429.contigs.RAST.CDS.2560 or ERR1022429.contigs.RAST.CDS.3561 or ERR1022429.contigs.RAST.CDS.3763 or ERR1022429.contigs.RAST.CDS.3610 or ERR1022429.contigs.RAST.CDS.1515 or ERR1022429.contigs.RAST.CDS.2558 or ERR1022429.contigs.RAST.CDS.276 or ERR1022429.contigs.RAST.CDS.1517 or ERR1022429.contigs.RAST.CDS.277 or ERR1022429.contigs.RAST.CDS.3870 or ERR1022429.contigs.RAST.CDS.4001 or ERR1022429.contigs.RAST.CDS.3762 or ERR1022429.contigs.RAST.CDS.3857 or ERR1022429.contigs.RAST.CDS.2559 or ERR1022429.contigs.RAST.CDS.1516 or ERR1022429.contigs.RAST.CDS.3988 or ERR1022429.contigs.RAST.CDS.3562 or ERR1022429.contigs.RAST.CDS.3611 or ERR1022429.contigs.RAST.CDS.3565 or ERR1022429.contigs.RAST.CDS.3614 or ERR1022429.contigs.RAST.CDS.3992 or ERR1022429.contigs.RAST.CDS.3758 or ERR1022429.contigs.RAST.CDS.102 or ERR1022429.contigs.RAST.CDS.3047 or ERR1022429.contigs.RAST.CDS.1519 or ERR1022429.contigs.RAST.CDS.2561 or ERR1022429.contigs.RAST.CDS.5131 or ERR1022429.contigs.RAST.CDS.4005 or ERR1022429.contigs.RAST.CDS.279 or ERR1022429.contigs.RAST.CDS.3868
   MetaNetX MNXR66729

62. Transport of Glycylleucine by the Apical Pept1 Amino Acid Transporters
   Glycylleucine [extracellular] + H+ [extracellular] -> Glycylleucine [cytoplasm] + H+ [cytoplasm]
   Genes: ERR1022429.contigs.RAST.CDS.278 or ERR1022429.contigs.RAST.CDS.2560 or ERR1022429.contigs.RAST.CDS.3561 or ERR1022429.contigs.RAST.CDS.3763 or ERR1022429.contigs.RAST.CDS.3610 or ERR1022429.contigs.RAST.CDS.1515 or ERR1022429.contigs.RAST.CDS.3871 or ERR1022429.contigs.RAST.CDS.3990 or ERR1022429.contigs.RAST.CDS.4003 or ERR1022429.contigs.RAST.CDS.4044 or ERR1022429.contigs.RAST.CDS.3858 or ERR1022429.contigs.RAST.CDS.1517 or ERR1022429.contigs.RAST.CDS.276 or ERR1022429.contigs.RAST.CDS.2558 or ERR1022429.contigs.RAST.CDS.3857 or ERR1022429.contigs.RAST.CDS.2559 or ERR1022429.contigs.RAST.CDS.4001 or ERR1022429.contigs.RAST.CDS.3762 or ERR1022429.contigs.RAST.CDS.1516 or ERR1022429.contigs.RAST.CDS.3988 or ERR1022429.contigs.RAST.CDS.3611 or ERR1022429.contigs.RAST.CDS.3562 or ERR1022429.contigs.RAST.CDS.277 or ERR1022429.contigs.RAST.CDS.3870 or ERR1022429.contigs.RAST.CDS.3614 or ERR1022429.contigs.RAST.CDS.3565 or ERR1022429.contigs.RAST.CDS.3047 or ERR1022429.contigs.RAST.CDS.102 or ERR1022429.contigs.RAST.CDS.3992 or ERR1022429.contigs.RAST.CDS.3758 or ERR1022429.contigs.RAST.CDS.279 or ERR1022429.contigs.RAST.CDS.3868 or ERR1022429.contigs.RAST.CDS.1519 or ERR1022429.contigs.RAST.CDS.2561 or ERR1022429.contigs.RAST.CDS.5131 or ERR1022429.contigs.RAST.CDS.4005
   MetaNetX MNXR100350

63. Glycyl-L-methionine transport via ABC system
   ATP [cytoplasm] + Glycyl-L-methionine [extracellular] + H2O [cytoplasm] -> ADP [cytoplasm] + Glycyl-L-methionine [cytoplasm] + H+ [cytoplasm] + phosphate [cytoplasm]
   Genes: ERR1022429.contigs.RAST.CDS.1515 or ERR1022429.contigs.RAST.CDS.3610 or ERR1022429.contigs.RAST.CDS.278 or ERR1022429.contigs.RAST.CDS.2560 or ERR1022429.contigs.RAST.CDS.3763 or ERR1022429.contigs.RAST.CDS.3561 or ERR1022429.contigs.RAST.CDS.4044 or ERR1022429.contigs.RAST.CDS.3858 or ERR1022429.contigs.RAST.CDS.4003 or ERR1022429.contigs.RAST.CDS.3990 or ERR1022429.contigs.RAST.CDS.3871 or ERR1022429.contigs.RAST.CDS.2558 or ERR1022429.contigs.RAST.CDS.1517 or ERR1022429.contigs.RAST.CDS.276 or ERR1022429.contigs.RAST.CDS.3870 or ERR1022429.contigs.RAST.CDS.277 or ERR1022429.contigs.RAST.CDS.3562 or ERR1022429.contigs.RAST.CDS.3988 or ERR1022429.contigs.RAST.CDS.3611 or ERR1022429.contigs.RAST.CDS.1516 or ERR1022429.contigs.RAST.CDS.3762 or ERR1022429.contigs.RAST.CDS.4001 or ERR1022429.contigs.RAST.CDS.2559 or ERR1022429.contigs.RAST.CDS.3857 or ERR1022429.contigs.RAST.CDS.3047 or ERR1022429.contigs.RAST.CDS.102 or ERR1022429.contigs.RAST.CDS.3992 or ERR1022429.contigs.RAST.CDS.3758 or ERR1022429.contigs.RAST.CDS.3614 or ERR1022429.contigs.RAST.CDS.3565 or ERR1022429.contigs.RAST.CDS.5131 or ERR1022429.contigs.RAST.CDS.4005 or ERR1022429.contigs.RAST.CDS.1519 or ERR1022429.contigs.RAST.CDS.2561 or ERR1022429.contigs.RAST.CDS.279 or ERR1022429.contigs.RAST.CDS.3868
   MetaNetX MNXR66730

64. Glycyl-L-phenylalanine transport via ABC system
   ATP [cytoplasm] + Glycylphenylalanine [extracellular] + H2O [cytoplasm] -> ADP [cytoplasm] + Glycylphenylalanine [cytoplasm] + H+ [cytoplasm] + phosphate [cytoplasm]
   Genes: ERR1022429.contigs.RAST.CDS.4003 or ERR1022429.contigs.RAST.CDS.4044 or ERR1022429.contigs.RAST.CDS.3858 or ERR1022429.contigs.RAST.CDS.3871 or ERR1022429.contigs.RAST.CDS.3990 or ERR1022429.contigs.RAST.CDS.3610 or ERR1022429.contigs.RAST.CDS.3763 or ERR1022429.contigs.RAST.CDS.278 or ERR1022429.contigs.RAST.CDS.3561 or ERR1022429.contigs.RAST.CDS.2560 or ERR1022429.contigs.RAST.CDS.1515 or ERR1022429.contigs.RAST.CDS.2558 or ERR1022429.contigs.RAST.CDS.1517 or ERR1022429.contigs.RAST.CDS.276 or ERR1022429.contigs.RAST.CDS.277 or ERR1022429.contigs.RAST.CDS.3870 or ERR1022429.contigs.RAST.CDS.1516 or ERR1022429.contigs.RAST.CDS.3611 or ERR1022429.contigs.RAST.CDS.3988 or ERR1022429.contigs.RAST.CDS.3562 or ERR1022429.contigs.RAST.CDS.3857 or ERR1022429.contigs.RAST.CDS.2559 or ERR1022429.contigs.RAST.CDS.4001 or ERR1022429.contigs.RAST.CDS.3762 or ERR1022429.contigs.RAST.CDS.3992 or ERR1022429.contigs.RAST.CDS.3758 or ERR1022429.contigs.RAST.CDS.102 or ERR1022429.contigs.RAST.CDS.3047 or ERR1022429.contigs.RAST.CDS.3565 or ERR1022429.contigs.RAST.CDS.3614 or ERR1022429.contigs.RAST.CDS.4005 or ERR1022429.contigs.RAST.CDS.5131 or ERR1022429.contigs.RAST.CDS.2561 or ERR1022429.contigs.RAST.CDS.1519 or ERR1022429.contigs.RAST.CDS.3868 or ERR1022429.contigs.RAST.CDS.279
   MetaNetX MNXR29610

65. Glycyl-L-proline transport via ABC system
   ATP [cytoplasm] + Glycylproline [extracellular] + H2O [cytoplasm] -> ADP [cytoplasm] + Glycylproline [cytoplasm] + H+ [cytoplasm] + phosphate [cytoplasm]
   Genes: ERR1022429.contigs.RAST.CDS.1515 or ERR1022429.contigs.RAST.CDS.3763 or ERR1022429.contigs.RAST.CDS.2560 or ERR1022429.contigs.RAST.CDS.3561 or ERR1022429.contigs.RAST.CDS.278 or ERR1022429.contigs.RAST.CDS.3610 or ERR1022429.contigs.RAST.CDS.3990 or ERR1022429.contigs.RAST.CDS.3871 or ERR1022429.contigs.RAST.CDS.4044 or ERR1022429.contigs.RAST.CDS.4003 or ERR1022429.contigs.RAST.CDS.3858 or ERR1022429.contigs.RAST.CDS.2558 or ERR1022429.contigs.RAST.CDS.1517 or ERR1022429.contigs.RAST.CDS.276 or ERR1022429.contigs.RAST.CDS.1516 or ERR1022429.contigs.RAST.CDS.3562 or ERR1022429.contigs.RAST.CDS.3988 or ERR1022429.contigs.RAST.CDS.3611 or ERR1022429.contigs.RAST.CDS.4001 or ERR1022429.contigs.RAST.CDS.3762 or ERR1022429.contigs.RAST.CDS.3857 or ERR1022429.contigs.RAST.CDS.2559 or ERR1022429.contigs.RAST.CDS.277 or ERR1022429.contigs.RAST.CDS.3870 or ERR1022429.contigs.RAST.CDS.3614 or ERR1022429.contigs.RAST.CDS.3565 or ERR1022429.contigs.RAST.CDS.3047 or ERR1022429.contigs.RAST.CDS.3992 or ERR1022429.contigs.RAST.CDS.3758 or ERR1022429.contigs.RAST.CDS.102 or ERR1022429.contigs.RAST.CDS.5131 or ERR1022429.contigs.RAST.CDS.4005 or ERR1022429.contigs.RAST.CDS.1519 or ERR1022429.contigs.RAST.CDS.2561 or ERR1022429.contigs.RAST.CDS.279 or ERR1022429.contigs.RAST.CDS.3868
   MetaNetX MNXR27780

66. Glycyl-L-tyrosine transport via ABC system
   ATP [cytoplasm] + Glycyl-L-tyrosine [extracellular] + H2O [cytoplasm] -> ADP [cytoplasm] + Glycyl-L-tyrosine [cytoplasm] + H+ [cytoplasm] + phosphate [cytoplasm]
   Genes: ERR1022429.contigs.RAST.CDS.3610 or ERR1022429.contigs.RAST.CDS.278 or ERR1022429.contigs.RAST.CDS.3561 or ERR1022429.contigs.RAST.CDS.3763 or ERR1022429.contigs.RAST.CDS.2560 or ERR1022429.contigs.RAST.CDS.1515 or ERR1022429.contigs.RAST.CDS.3871 or ERR1022429.contigs.RAST.CDS.3990 or ERR1022429.contigs.RAST.CDS.3858 or ERR1022429.contigs.RAST.CDS.4044 or ERR1022429.contigs.RAST.CDS.4003 or ERR1022429.contigs.RAST.CDS.276 or ERR1022429.contigs.RAST.CDS.1517 or ERR1022429.contigs.RAST.CDS.2558 or ERR1022429.contigs.RAST.CDS.277 or ERR1022429.contigs.RAST.CDS.3870 or ERR1022429.contigs.RAST.CDS.1516 or ERR1022429.contigs.RAST.CDS.3562 or ERR1022429.contigs.RAST.CDS.3988 or ERR1022429.contigs.RAST.CDS.3611 or ERR1022429.contigs.RAST.CDS.3857 or ERR1022429.contigs.RAST.CDS.2559 or ERR1022429.contigs.RAST.CDS.4001 or ERR1022429.contigs.RAST.CDS.3762 or ERR1022429.contigs.RAST.CDS.3047 or ERR1022429.contigs.RAST.CDS.3992 or ERR1022429.contigs.RAST.CDS.3758 or ERR1022429.contigs.RAST.CDS.102 or ERR1022429.contigs.RAST.CDS.3614 or ERR1022429.contigs.RAST.CDS.3565 or ERR1022429.contigs.RAST.CDS.279 or ERR1022429.contigs.RAST.CDS.3868 or ERR1022429.contigs.RAST.CDS.1519 or ERR1022429.contigs.RAST.CDS.2561 or ERR1022429.contigs.RAST.CDS.5131 or ERR1022429.contigs.RAST.CDS.4005
   MetaNetX MNXR29611

67. glycine reversible transport via sodium symport
   Glycine [extracellular] + Sodium [extracellular] <-> Glycine [cytoplasm] + Sodium [cytoplasm]
   Genes: ERR1022429.contigs.RAST.CDS.3474
   MetaNetX MNXR2779

68. H2O Transport via Diffusion
   H2O [extracellular] <-> H2O [cytoplasm]
   MetaNetX MNXR98641

69. Heme transport via ABC system, EC 3.6.3.41
   ATP [cytoplasm] + H2O [cytoplasm] + Protoheme [extracellular] -> ADP [cytoplasm] + H+ [cytoplasm] + Protoheme [cytoplasm] + phosphate [cytoplasm]
   MetaNetX MNXR76153

70. Mercury (Hg+2) ABC transporter
   ATP [cytoplasm] + H2O [cytoplasm] + Hg2+ [cytoplasm] -> ADP [cytoplasm] + H+ [cytoplasm] + Hg2+ [extracellular] + phosphate [cytoplasm]
   Genes: ERR1022429.contigs.RAST.CDS.4935 or ERR1022429.contigs.RAST.CDS.218 or ERR1022429.contigs.RAST.CDS.283 or ERR1022429.contigs.RAST.CDS.3513 or ERR1022429.contigs.RAST.CDS.2665 or ERR1022429.contigs.RAST.CDS.1762
   MetaNetX MNXR2956

71. L-histidine reversible transport via proton symport
   H+ [extracellular] + L-histidine [extracellular] <-> H+ [cytoplasm] + L-histidine [cytoplasm]
   MetaNetX MNXR2972

72. Hypoxanthine Transport
   Hypoxanthine [extracellular] <-> Hypoxanthine [cytoplasm]
   Genes: ERR1022429.contigs.RAST.CDS.4314
   MetaNetX MNXR100749

73. L-isoleucine transport via ABC system
   ATP [cytoplasm] + H2O [cytoplasm] + L-isoleucine [extracellular] -> ADP [cytoplasm] + H+ [cytoplasm] + L-isoleucine [cytoplasm] + phosphate [cytoplasm]
   Genes: ERR1022429.contigs.RAST.CDS.1578 or ERR1022429.contigs.RAST.CDS.1841 or ERR1022429.contigs.RAST.CDS.1574 or ERR1022429.contigs.RAST.CDS.1839 or ERR1022429.contigs.RAST.CDS.1576 or ERR1022429.contigs.RAST.CDS.1840 or ERR1022429.contigs.RAST.CDS.1577 or ERR1022429.contigs.RAST.CDS.1575 or ERR1022429.contigs.RAST.CDS.1838
   MetaNetX MNXR3094

74. L-isoleucine reversible transport via proton symport
   H+ [extracellular] + L-isoleucine [extracellular] <-> H+ [cytoplasm] + L-isoleucine [cytoplasm]
   Genes: ERR1022429.contigs.RAST.CDS.944 or ERR1022429.contigs.RAST.CDS.1185
   MetaNetX MNXR3095

75. L-leucine transport via ABC system
   ATP [cytoplasm] + H2O [cytoplasm] + L-leucine [extracellular] -> ADP [cytoplasm] + H+ [cytoplasm] + L-leucine [cytoplasm] + phosphate [cytoplasm]
   Genes: ERR1022429.contigs.RAST.CDS.1841 or ERR1022429.contigs.RAST.CDS.1578 or ERR1022429.contigs.RAST.CDS.1574 or ERR1022429.contigs.RAST.CDS.1576 or ERR1022429.contigs.RAST.CDS.1839 or ERR1022429.contigs.RAST.CDS.1577 or ERR1022429.contigs.RAST.CDS.1840 or ERR1022429.contigs.RAST.CDS.1838 or ERR1022429.contigs.RAST.CDS.1575
   MetaNetX MNXR3222

76. L-leucine reversible transport via proton symport
   H+ [extracellular] + L-leucine [extracellular] <-> H+ [cytoplasm] + L-leucine [cytoplasm]
   Genes: ERR1022429.contigs.RAST.CDS.944 or ERR1022429.contigs.RAST.CDS.1185
   MetaNetX MNXR3223

77. L-lysine transport out via proton antiport reversible
   H+ [extracellular] + L-lysine [cytoplasm] <-> H+ [cytoplasm] + L-lysine [extracellular]
   Genes: ERR1022429.contigs.RAST.CDS.1905
   MetaNetX MNXR3355

78. maltohexaose transport via ABC system
   ATP [cytoplasm] + H2O [cytoplasm] + Maltohexaose [extracellular] -> ADP [cytoplasm] + H+ [cytoplasm] + Maltohexaose [cytoplasm] + phosphate [cytoplasm]
   Genes: ERR1022429.contigs.RAST.CDS.1667 or ERR1022429.contigs.RAST.CDS.1668
   MetaNetX MNXR55687

79. Maltotriose transport via ABC system, EC 3.6.3
   ATP [cytoplasm] + H2O [cytoplasm] + maltotriose [extracellular] -> ADP [cytoplasm] + H+ [cytoplasm] + maltotriose [cytoplasm] + phosphate [cytoplasm]
   Genes: unknown gene and ERR1022429.contigs.RAST.CDS.1668 and ERR1022429.contigs.RAST.CDS.1667 and unknown gene
   MetaNetX MNXR55689

80. maltose transport via ABC system, EC 3.6.3.19
   ATP [cytoplasm] + H2O [cytoplasm] + Maltose [extracellular] -> ADP [cytoplasm] + H+ [cytoplasm] + Maltose [cytoplasm] + phosphate [cytoplasm]
   Genes: ERR1022429.contigs.RAST.CDS.852 or (unknown gene and ERR1022429.contigs.RAST.CDS.1667 and ERR1022429.contigs.RAST.CDS.1668)
   MetaNetX MNXR3403

81. maltose transport via PEP:Pyr PTS
   Maltose [extracellular] + Phosphoenolpyruvate [cytoplasm] -> Maltose 6-phosphate [cytoplasm] + Pyruvate [cytoplasm]
   Genes: unknown gene and ERR1022429.contigs.RAST.CDS.4628 and ERR1022429.contigs.RAST.CDS.4628 and ERR1022429.contigs.RAST.CDS.2048
   MetaNetX MNXR3404

82. D-mannose transport via PEP:Pyr PTS
   D-Mannose [extracellular] + Phosphoenolpyruvate [cytoplasm] -> D-Mannose 6-phosphate [cytoplasm] + Pyruvate [cytoplasm]
   Genes: unknown gene and ERR1022429.contigs.RAST.CDS.2048 and unknown genes
   MetaNetX MNXR3429

83. L-methionyl-L-alanine transport via ABC system
   ATP [cytoplasm] + H2O [cytoplasm] + L-methionyl-L-alanine [extracellular] -> ADP [cytoplasm] + H+ [cytoplasm] + L-methionyl-L-alanine [cytoplasm] + phosphate [cytoplasm]
   Genes: ERR1022429.contigs.RAST.CDS.3610 or ERR1022429.contigs.RAST.CDS.2560 or ERR1022429.contigs.RAST.CDS.278 or ERR1022429.contigs.RAST.CDS.3561 or ERR1022429.contigs.RAST.CDS.3763 or ERR1022429.contigs.RAST.CDS.1515 or ERR1022429.contigs.RAST.CDS.3990 or ERR1022429.contigs.RAST.CDS.3871 or ERR1022429.contigs.RAST.CDS.3858 or ERR1022429.contigs.RAST.CDS.4044 or ERR1022429.contigs.RAST.CDS.4003 or ERR1022429.contigs.RAST.CDS.2558 or ERR1022429.contigs.RAST.CDS.276 or ERR1022429.contigs.RAST.CDS.1517 or ERR1022429.contigs.RAST.CDS.3870 or ERR1022429.contigs.RAST.CDS.277 or ERR1022429.contigs.RAST.CDS.2559 or ERR1022429.contigs.RAST.CDS.3857 or ERR1022429.contigs.RAST.CDS.3762 or ERR1022429.contigs.RAST.CDS.4001 or ERR1022429.contigs.RAST.CDS.3988 or ERR1022429.contigs.RAST.CDS.3611 or ERR1022429.contigs.RAST.CDS.3562 or ERR1022429.contigs.RAST.CDS.1516 or ERR1022429.contigs.RAST.CDS.102 or ERR1022429.contigs.RAST.CDS.3992 or ERR1022429.contigs.RAST.CDS.3758 or ERR1022429.contigs.RAST.CDS.3047 or ERR1022429.contigs.RAST.CDS.3565 or ERR1022429.contigs.RAST.CDS.3614 or ERR1022429.contigs.RAST.CDS.5131 or ERR1022429.contigs.RAST.CDS.4005 or ERR1022429.contigs.RAST.CDS.1519 or ERR1022429.contigs.RAST.CDS.2561 or ERR1022429.contigs.RAST.CDS.279 or ERR1022429.contigs.RAST.CDS.3868
   MetaNetX MNXR79907

84. D-methionine transport via ABC system
   ATP [cytoplasm] + H2O [cytoplasm] + D-Methionine [extracellular] -> ADP [cytoplasm] + H+ [cytoplasm] + D-Methionine [cytoplasm] + phosphate [cytoplasm]
   Genes: unknown gene and (ERR1022429.contigs.RAST.CDS.3750 or ERR1022429.contigs.RAST.CDS.1949) and (ERR1022429.contigs.RAST.CDS.3752 or ERR1022429.contigs.RAST.CDS.1950)
   MetaNetX MNXR3489

85. L-methionine S-oxide transport via ABC system
   ATP [cytoplasm] + H2O [cytoplasm] + L-Methionine Sulfoxide [extracellular] -> ADP [cytoplasm] + H+ [cytoplasm] + L-Methionine Sulfoxide [cytoplasm] + phosphate [cytoplasm]
   Genes: unknown gene and (ERR1022429.contigs.RAST.CDS.3752 or ERR1022429.contigs.RAST.CDS.1950) and (ERR1022429.contigs.RAST.CDS.3750 or ERR1022429.contigs.RAST.CDS.1949)
   MetaNetX MNXR3496

86. L-methionine R-oxide transport via ABC system
   ATP [cytoplasm] + H2O [cytoplasm] + L-methionine-R-sulfoxide [extracellular] -> ADP [cytoplasm] + H+ [cytoplasm] + L-methionine-R-sulfoxide [cytoplasm] + phosphate [cytoplasm]
   Genes: unknown gene and (ERR1022429.contigs.RAST.CDS.3752 or ERR1022429.contigs.RAST.CDS.1950) and (ERR1022429.contigs.RAST.CDS.1949 or ERR1022429.contigs.RAST.CDS.3750)
   MetaNetX MNXR27805

87. L-methionine transport via ABC system
   ATP [cytoplasm] + H2O [cytoplasm] + L-methionine [extracellular] -> ADP [cytoplasm] + H+ [cytoplasm] + L-methionine [cytoplasm] + phosphate [cytoplasm]
   Genes: unknown gene and (ERR1022429.contigs.RAST.CDS.1949 or ERR1022429.contigs.RAST.CDS.3750) and (ERR1022429.contigs.RAST.CDS.3752 or ERR1022429.contigs.RAST.CDS.1950)
   MetaNetX MNXR3503

88. Menaquinone secretion (menaquinone 7)
   Menaquinone 7 [extracellular] -> Menaquinone 7 [cytoplasm]
   MetaNetX MNXR80882

89. mannitol transport via PEP:Pyr PTS
   D-Mannitol [extracellular] + Phosphoenolpyruvate [cytoplasm] -> D-Mannitol 1-phosphate [cytoplasm] + Pyruvate [cytoplasm]
   Genes: ERR1022429.contigs.RAST.CDS.3918 and ERR1022429.contigs.RAST.CDS.3918 and ERR1022429.contigs.RAST.CDS.2048 and ERR1022429.contigs.RAST.CDS.3915 and unknown gene
   MetaNetX MNXR38088

90. manganese transport in via proton symport
   H+ [extracellular] + Mn2+ [extracellular] -> H+ [cytoplasm] + Mn2+ [cytoplasm]
   Genes: ERR1022429.contigs.RAST.CDS.2999
   MetaNetX MNXR69476

91. Sodium Proton Antiporter (H:Na Is 1:1)
   H+ [extracellular] + Sodium [cytoplasm] <-> H+ [cytoplasm] + Sodium [extracellular]
   Genes: ERR1022429.contigs.RAST.CDS.2836 or ERR1022429.contigs.RAST.CDS.3270 or ((ERR1022429.contigs.RAST.CDS.2167 or ERR1022429.contigs.RAST.CDS.3984 or ERR1022429.contigs.RAST.CDS.2302 or ERR1022429.contigs.RAST.CDS.1534 or ERR1022429.contigs.RAST.CDS.3170) and (ERR1022429.contigs.RAST.CDS.3270 or ERR1022429.contigs.RAST.CDS.2836))
   MetaNetX MNXR101803

92. Transport of Ammonium ion, EC 3.2.1.18
   Ammonium [extracellular] <-> Ammonium [cytoplasm]
   MetaNetX MNXR82602

93. nitrate transport via ABC system
   ATP [cytoplasm] + H2O [cytoplasm] + Nitrate [extracellular] -> ADP [cytoplasm] + H+ [cytoplasm] + Nitrate [cytoplasm] + phosphate [cytoplasm]
   Genes: ERR1022429.contigs.RAST.CDS.1404
   MetaNetX MNXR19979

94. O2 transport in via diffusion
   O2 [extracellular] -> O2 [cytoplasm]

95. Octadecanoate transport via proton symport
   H+ [extracellular] + octadecanoate (n-C18:0) [extracellular] -> H+ [cytoplasm] + octadecanoate (n-C18:0) [cytoplasm]
   MetaNetX MNXR3943

96. Lead (Pb+2) ABC transporter
   ATP [cytoplasm] + H2O [cytoplasm] + Lead [cytoplasm] -> ADP [cytoplasm] + H+ [cytoplasm] + Lead [extracellular] + phosphate [cytoplasm]
   Genes: ERR1022429.contigs.RAST.CDS.1762 or ERR1022429.contigs.RAST.CDS.2665 or ERR1022429.contigs.RAST.CDS.3513 or ERR1022429.contigs.RAST.CDS.4935 or ERR1022429.contigs.RAST.CDS.218 or ERR1022429.contigs.RAST.CDS.283
   MetaNetX MNXR94339

97. L-phenylalanine reversible transport via proton symport
   H+ [extracellular] + L-phenylalanine [extracellular] <-> H+ [cytoplasm] + L-phenylalanine [cytoplasm]
   MetaNetX MNXR29122

98. phosphate transport via ABC system, EC 3.6.3.27
   ATP [cytoplasm] + H2O [cytoplasm] + phosphate [extracellular] -> ADP [cytoplasm] + H+ [cytoplasm] + 2 phosphate [cytoplasm]
   Genes: ERR1022429.contigs.RAST.CDS.4673 and ERR1022429.contigs.RAST.CDS.4674 and ERR1022429.contigs.RAST.CDS.4671 and ERR1022429.contigs.RAST.CDS.4672
   MetaNetX MNXR4293

99. PIt6b irreversible
   H+ [extracellular] + phosphate [extracellular] -> H+ [cytoplasm] + phosphate [cytoplasm]
   Genes: ERR1022429.contigs.RAST.CDS.3665

100. PIt7ir
   3 Sodium [extracellular] + phosphate [extracellular] -> 3 Sodium [cytoplasm] + phosphate [cytoplasm]
   Genes: ERR1022429.contigs.RAST.CDS.2592 or ERR1022429.contigs.RAST.CDS.1277

101. Pantothenate sodium symporter
   Sodium [extracellular] + (R)-Pantothenate [extracellular] -> Sodium [cytoplasm] + (R)-Pantothenate [cytoplasm]
   Genes: ERR1022429.contigs.RAST.CDS.1711
   MetaNetX MNXR103054

102. Diphosphate export via proton symport
   H+ [cytoplasm] + Diphosphate [cytoplasm] -> H+ [extracellular] + Diphosphate [extracellular]
   Genes: ERR1022429.contigs.RAST.CDS.3665
   MetaNetX MNXR29077

103. L-proline transport via ABC system
   ATP [cytoplasm] + H2O [cytoplasm] + L-proline [extracellular] -> ADP [cytoplasm] + H+ [cytoplasm] + phosphate [cytoplasm] + L-proline [cytoplasm]
   Genes: ERR1022429.contigs.RAST.CDS.677 or ERR1022429.contigs.RAST.CDS.4338
   MetaNetX MNXR4453

104. proline transporter
   Sodium [extracellular] + L-proline [extracellular] <-> Sodium [cytoplasm] + L-proline [cytoplasm]
   Genes: ERR1022429.contigs.RAST.CDS.2499 or ERR1022429.contigs.RAST.CDS.1311
   MetaNetX MNXR4455

105. Putrescine-ABC transport, EC 3.6.3.31
   ATP [cytoplasm] + H2O [cytoplasm] + Putrescine [extracellular] -> ADP [cytoplasm] + H+ [cytoplasm] + phosphate [cytoplasm] + Putrescine [cytoplasm]
   Genes: unknown genes and ERR1022429.contigs.RAST.CDS.2305 and ERR1022429.contigs.RAST.CDS.2306 and unknown gene and (ERR1022429.contigs.RAST.CDS.1970 or ERR1022429.contigs.RAST.CDS.2307 or ERR1022429.contigs.RAST.CDS.4546) and unknown gene
   MetaNetX MNXR29076

106. riboflavin transport in via proton symport reversible
   H+ [extracellular] + Riboflavin [extracellular] <-> H+ [cytoplasm] + Riboflavin [cytoplasm]
   Genes: ERR1022429.contigs.RAST.CDS.4530
   MetaNetX MNXR4624

107. salicin transport via PEP:Pyr PTS
   Phosphoenolpyruvate [cytoplasm] + Salicin [extracellular] -> Pyruvate [cytoplasm] + Salicin 6-phosphate [cytoplasm]
   Genes: unknown genes and ERR1022429.contigs.RAST.CDS.2048
   MetaNetX MNXR55898

108. D sorbitol transport via PEPPyr PTS
   Phosphoenolpyruvate [cytoplasm] + D-glucitol [extracellular] -> Pyruvate [cytoplasm] + D-Sorbitol 6-phosphate [cytoplasm]
   Genes: unknown gene and ERR1022429.contigs.RAST.CDS.2048 and unknown genes
   MetaNetX MNXR4785

109. L-serine reversible transport via proton symport
   H+ [extracellular] + L-serine [extracellular] <-> H+ [cytoplasm] + L-serine [cytoplasm]
   MetaNetX MNXR104352

110. Siroheme transport via ABC system
   ATP [cytoplasm] + H2O [cytoplasm] + Siroheme [extracellular] -> ADP [cytoplasm] + H+ [cytoplasm] + phosphate [cytoplasm] + Siroheme [cytoplasm]

111. sulfate transport in via proton symport
   H+ [extracellular] + sulfate [extracellular] <-> H+ [cytoplasm] + sulfate [cytoplasm]
   Genes: ERR1022429.contigs.RAST.CDS.3855
   MetaNetX MNXR4870

112. spermidine transport via ABC system, EC 3.6.3.31
   ATP [cytoplasm] + H2O [cytoplasm] + Spermidine [extracellular] -> ADP [cytoplasm] + H+ [cytoplasm] + phosphate [cytoplasm] + Spermidine [cytoplasm]
   Genes: unknown gene and (ERR1022429.contigs.RAST.CDS.2307 or ERR1022429.contigs.RAST.CDS.4546 or ERR1022429.contigs.RAST.CDS.1970) and ERR1022429.contigs.RAST.CDS.2305 and unknown genes and ERR1022429.contigs.RAST.CDS.2306 and unknown gene
   MetaNetX MNXR29075

113. succinate transport via proton symport
   H+ [extracellular] + Succinate [extracellular] <-> H+ [cytoplasm] + Succinate [cytoplasm]
   MetaNetX MNXR4949

114. sucrose transport via PEP:Pyr PTS, EC 2.7.1.69
   Phosphoenolpyruvate [cytoplasm] + Sucrose [extracellular] -> Pyruvate [cytoplasm] + Sucrose 6-phosphate [cytoplasm]
   Genes: ERR1022429.contigs.RAST.CDS.2048 and unknown genes
   MetaNetX MNXR4963

115. taurine transport via ABC system, EC 3.6.3.36
   ATP [cytoplasm] + H2O [cytoplasm] + Taurine [extracellular] -> ADP [cytoplasm] + H+ [cytoplasm] + phosphate [cytoplasm] + Taurine [cytoplasm]
   Genes: ERR1022429.contigs.RAST.CDS.1404
   MetaNetX MNXR4988

116. Thymidine Transport in via Proton Symport Reversible
   H+ [extracellular] + Thymidine [extracellular] <-> H+ [cytoplasm] + Thymidine [cytoplasm]
   MetaNetX MNXR5042

117. Thiamine Transport in via Proton Antiport
   H+ [cytoplasm] + Thiamin [extracellular] <-> H+ [extracellular] + Thiamin [cytoplasm]
   Genes: ERR1022429.contigs.RAST.CDS.454 or ERR1022429.contigs.RAST.CDS.1539
   MetaNetX MNXR104829

118. trehalose transport via PEP:Pyr PTS, EC 2.7.1.69
   Phosphoenolpyruvate [cytoplasm] + Trehalose [extracellular] -> Pyruvate [cytoplasm] + alpha,alpha-Trehalose 6-phosphate [cytoplasm]
   Genes: unknown gene and ERR1022429.contigs.RAST.CDS.2048 and unknown genes
   MetaNetX MNXR5126

119. L-tyrosine reversible transport via proton symport
   H+ [extracellular] + L-tyrosine [extracellular] <-> H+ [cytoplasm] + L-tyrosine [cytoplasm]
   MetaNetX MNXR5180

120. uracil transport in via proton symport reversible
   H+ [extracellular] + uracil [extracellular] <-> H+ [cytoplasm] + uracil [cytoplasm]
   Genes: ERR1022429.contigs.RAST.CDS.1539 or ERR1022429.contigs.RAST.CDS.454 or ERR1022429.contigs.RAST.CDS.822
   MetaNetX MNXR5294

121. L-valine transport via ABC system
   ATP [cytoplasm] + H2O [cytoplasm] + L-valine [extracellular] -> ADP [cytoplasm] + H+ [cytoplasm] + phosphate [cytoplasm] + L-valine [cytoplasm]
   Genes: ERR1022429.contigs.RAST.CDS.1841 or ERR1022429.contigs.RAST.CDS.1578 or ERR1022429.contigs.RAST.CDS.1574 or ERR1022429.contigs.RAST.CDS.1576 or ERR1022429.contigs.RAST.CDS.1839 or ERR1022429.contigs.RAST.CDS.1577 or ERR1022429.contigs.RAST.CDS.1840 or ERR1022429.contigs.RAST.CDS.1838 or ERR1022429.contigs.RAST.CDS.1575
   MetaNetX MNXR5322

122. L-valine reversible transport via proton symport
   H+ [extracellular] + L-valine [extracellular] <-> H+ [cytoplasm] + L-valine [cytoplasm]
   Genes: ERR1022429.contigs.RAST.CDS.944 or ERR1022429.contigs.RAST.CDS.1185
   MetaNetX MNXR5323

123. zinc transport via ABC system, EC 3.6.3.5
   ATP [cytoplasm] + H2O [cytoplasm] + Zinc [extracellular] -> ADP [cytoplasm] + H+ [cytoplasm] + phosphate [cytoplasm] + Zinc [cytoplasm]
   Genes: (ERR1022429.contigs.RAST.CDS.3927 or ERR1022429.contigs.RAST.CDS.1078) and (ERR1022429.contigs.RAST.CDS.1077 or ERR1022429.contigs.RAST.CDS.3926) and (ERR1022429.contigs.RAST.CDS.1076 or ERR1022429.contigs.RAST.CDS.3925)
   MetaNetX MNXR5385

124. Major Facilitator (Mfs) Tcdb:2.A.18.6.3
   L-glutamate [extracellular] + Sodium [extracellular] -> L-glutamate [cytoplasm] + Sodium [cytoplasm]
   Genes: ERR1022429.contigs.RAST.CDS.121 or ERR1022429.contigs.RAST.CDS.3016 or ERR1022429.contigs.RAST.CDS.142 or ERR1022429.contigs.RAST.CDS.2594 or ERR1022429.contigs.RAST.CDS.83 or ERR1022429.contigs.RAST.CDS.4995 or ERR1022429.contigs.RAST.CDS.2060 or ERR1022429.contigs.RAST.CDS.1314 or ERR1022429.contigs.RAST.CDS.1522 or ERR1022429.contigs.RAST.CDS.2889 or ERR1022429.contigs.RAST.CDS.2388 or ERR1022429.contigs.RAST.CDS.2660 or ERR1022429.contigs.RAST.CDS.3643 or ERR1022429.contigs.RAST.CDS.1294 or ERR1022429.contigs.RAST.CDS.3718 or ERR1022429.contigs.RAST.CDS.3727 or ERR1022429.contigs.RAST.CDS.2759 or ERR1022429.contigs.RAST.CDS.2249 or ERR1022429.contigs.RAST.CDS.2908 or ERR1022429.contigs.RAST.CDS.3246

125. Y+Lat2 Utilized Transport
   L-arginine [extracellular] + Ornithine [cytoplasm] <-> L-arginine [cytoplasm] + Ornithine [extracellular]
   Genes: ERR1022429.contigs.RAST.CDS.3211 or ERR1022429.contigs.RAST.CDS.2485 or ERR1022429.contigs.RAST.CDS.2742 or ERR1022429.contigs.RAST.CDS.870 or ERR1022429.contigs.RAST.CDS.3749 or ERR1022429.contigs.RAST.CDS.237 or ERR1022429.contigs.RAST.CDS.4321 or ERR1022429.contigs.RAST.CDS.2869 or ERR1022429.contigs.RAST.CDS.2871 or ERR1022429.contigs.RAST.CDS.4364 or ERR1022429.contigs.RAST.CDS.2192 or ERR1022429.contigs.RAST.CDS.795 or ERR1022429.contigs.RAST.CDS.2788
   MetaNetX MNXR30738

126. Major Facilitator(MFS) TCDB:2.A.1.14.6
   Chloride [extracellular] <-> Chloride [cytoplasm]
   MetaNetX MNXR1218

127. Copper transport via ABC system, EC 3.6.3.4
   ATP [cytoplasm] + Cu2+ [extracellular] + H2O [cytoplasm] -> ADP [cytoplasm] + Cu2+ [cytoplasm] + H+ [cytoplasm] + phosphate [cytoplasm]
   Genes: ERR1022429.contigs.RAST.CDS.3513 or ERR1022429.contigs.RAST.CDS.4935 or ERR1022429.contigs.RAST.CDS.218 or ERR1022429.contigs.RAST.CDS.283 or ERR1022429.contigs.RAST.CDS.1762 or ERR1022429.contigs.RAST.CDS.2665
   MetaNetX MNXR19990

128. Copper export via ATPase, EC 3.6.3, 3.6.3.4
   ATP [cytoplasm] + Cu2+ [cytoplasm] + H2O [cytoplasm] -> ADP [cytoplasm] + Cu2+ [extracellular] + H+ [cytoplasm] + phosphate [cytoplasm]
   Genes: ERR1022429.contigs.RAST.CDS.3513 or ERR1022429.contigs.RAST.CDS.4935 or ERR1022429.contigs.RAST.CDS.218 or ERR1022429.contigs.RAST.CDS.283 or ERR1022429.contigs.RAST.CDS.1762 or ERR1022429.contigs.RAST.CDS.2665
   MetaNetX MNXR19990

129. H+/K+ Gastric/Non-Gastric P-ATPase And ABC ATPase, EC 3.6.3.10, 3.6.3.12
   ATP [cytoplasm] + H2O [cytoplasm] + potassium [extracellular] -> ADP [cytoplasm] + H+ [extracellular] + potassium [cytoplasm] + phosphate [cytoplasm]
   Genes: ERR1022429.contigs.RAST.CDS.2644 or ERR1022429.contigs.RAST.CDS.2643 or ERR1022429.contigs.RAST.CDS.2645 or ERR1022429.contigs.RAST.CDS.2642
   MetaNetX MNXR100657

130. potassium transport via uniport reversible (facilitated diffusion)
   potassium [extracellular] <-> potassium [cytoplasm]
   MetaNetX MNXR3189

131. potassium proton antiporter irreversible
   H+ [extracellular] + potassium [cytoplasm] -> H+ [cytoplasm] + potassium [extracellular]
   Genes: ERR1022429.contigs.RAST.CDS.3040 or ERR1022429.contigs.RAST.CDS.675 or ERR1022429.contigs.RAST.CDS.4341 or ERR1022429.contigs.RAST.CDS.3041 or ERR1022429.contigs.RAST.CDS.4343 or ERR1022429.contigs.RAST.CDS.676 or ERR1022429.contigs.RAST.CDS.4342

132. magnesium transport via ABC system, EC 3.6.3.2
   ATP [cytoplasm] + H2O [cytoplasm] + magnesium [extracellular] -> ADP [cytoplasm] + H+ [cytoplasm] + magnesium [cytoplasm] + phosphate [cytoplasm]
   MetaNetX MNXR3513

133. magnesium transport in/out via permease (no H+)
   magnesium [cytoplasm] <-> magnesium [extracellular]
   Genes: ERR1022429.contigs.RAST.CDS.4729
   MetaNetX MNXR3516

134. D-ribose transport out via ABC system
   ATP [cytoplasm] + H2O [cytoplasm] + D-ribose [cytoplasm] -> ADP [cytoplasm] + H+ [cytoplasm] + phosphate [cytoplasm] + D-ribose [extracellular]
   Genes: (ERR1022429.contigs.RAST.CDS.3658 or ERR1022429.contigs.RAST.CDS.2181 or ERR1022429.contigs.RAST.CDS.392) and (ERR1022429.contigs.RAST.CDS.4330 or ERR1022429.contigs.RAST.CDS.3723 or ERR1022429.contigs.RAST.CDS.3659 or ERR1022429.contigs.RAST.CDS.2243 or ERR1022429.contigs.RAST.CDS.2242 or ERR1022429.contigs.RAST.CDS.3189 or ERR1022429.contigs.RAST.CDS.186 or ERR1022429.contigs.RAST.CDS.3188 or ERR1022429.contigs.RAST.CDS.394 or ERR1022429.contigs.RAST.CDS.3881 or ERR1022429.contigs.RAST.CDS.2223 or ERR1022429.contigs.RAST.CDS.2183 or ERR1022429.contigs.RAST.CDS.744) and (ERR1022429.contigs.RAST.CDS.2182 or ERR1022429.contigs.RAST.CDS.3724 or ERR1022429.contigs.RAST.CDS.3880 or ERR1022429.contigs.RAST.CDS.3660 or ERR1022429.contigs.RAST.CDS.2241 or ERR1022429.contigs.RAST.CDS.187 or ERR1022429.contigs.RAST.CDS.393 or ERR1022429.contigs.RAST.CDS.2225 or ERR1022429.contigs.RAST.CDS.4331 or ERR1022429.contigs.RAST.CDS.3187 or ERR1022429.contigs.RAST.CDS.3652) and unknown gene
   MetaNetX MNXR69860

135. D-ribose transport via ABC system, EC 3.6.3.17
   ATP [cytoplasm] + H2O [cytoplasm] + D-ribose [extracellular] -> ADP [cytoplasm] + H+ [cytoplasm] + phosphate [cytoplasm] + D-ribose [cytoplasm]
   Genes: (ERR1022429.contigs.RAST.CDS.3659 or ERR1022429.contigs.RAST.CDS.2243 or ERR1022429.contigs.RAST.CDS.2242 or ERR1022429.contigs.RAST.CDS.186 or ERR1022429.contigs.RAST.CDS.3189 or ERR1022429.contigs.RAST.CDS.3188 or ERR1022429.contigs.RAST.CDS.3723 or ERR1022429.contigs.RAST.CDS.4330 or ERR1022429.contigs.RAST.CDS.2223 or ERR1022429.contigs.RAST.CDS.3881 or ERR1022429.contigs.RAST.CDS.2183 or ERR1022429.contigs.RAST.CDS.744 or ERR1022429.contigs.RAST.CDS.394) and (ERR1022429.contigs.RAST.CDS.2182 or ERR1022429.contigs.RAST.CDS.3880 or ERR1022429.contigs.RAST.CDS.3660 or ERR1022429.contigs.RAST.CDS.3724 or ERR1022429.contigs.RAST.CDS.187 or ERR1022429.contigs.RAST.CDS.393 or ERR1022429.contigs.RAST.CDS.2241 or ERR1022429.contigs.RAST.CDS.4331 or ERR1022429.contigs.RAST.CDS.3187 or ERR1022429.contigs.RAST.CDS.2225 or ERR1022429.contigs.RAST.CDS.3652) and (ERR1022429.contigs.RAST.CDS.392 or ERR1022429.contigs.RAST.CDS.3658 or ERR1022429.contigs.RAST.CDS.2181) and unknown gene
   MetaNetX MNXR69860

Subsystem: Transport, extracellular